Lipoprotein biosynthesis (signal peptide cleavage) in Sinorhizobium mexicanum

Class: Protein modification. Proteins placed by automatic annotation (unreviewed entries).

Other members. Genes: lspA (FKV68_02380, A0A859QI57)
